Pathway: Glycolysis / Gluconeogenesis - Sphingopyxis indica
KEGG pathway sina00010
Organism: Sphingopyxis indica (Prokaryotes > Bacteria > Alphaproteobacteria > Sphingopyxis)
Projected from a reference pathway through KEGG orthologs, so not all of it need apply to this organism.
Only part of this genome's gene assignments is listed here.
Class: Metabolism > Carbohydrate metabolism

[Gluconeogenesis, oxaloacetate => fructose-6P (module M00003, complete in this genome)]
(1) Oxaloacetate => Phosphoenolpyruvate. ATP + Oxaloacetate <=> ADP + Phosphoenolpyruvate + CO2 (R00341, EC 4.1.1.49). Catalysed by phosphoenolpyruvate carboxykinase (ATP): KNJ79_17045.
(2) Phosphoenolpyruvate <=> 2-Phospho-D-glycerate. 2-Phospho-D-glycerate <=> Phosphoenolpyruvate + H2O (R00658, EC 4.2.1.11). Catalysed by enolase 1/2/3: eno (KNJ79_08500), eno (KNJ79_11635).
(3) 2-Phospho-D-glycerate <=> 3-Phospho-D-glycerate (R01518, EC 5.4.2.11). Catalysed by 2,3-bisphosphoglycerate-dependent phosphoglycerate mutase: gpmA (KNJ79_21840).
(4) 3-Phospho-D-glycerate <=> 3-Phospho-D-glyceroyl phosphate. ATP + 3-Phospho-D-glycerate <=> ADP + 3-Phospho-D-glyceroyl phosphate (R01512, EC 2.7.2.3). Catalysed by phosphoglycerate kinase: KNJ79_11260.
(5) 3-Phospho-D-glyceroyl phosphate <=> D-Glyceraldehyde 3-phosphate. D-Glyceraldehyde 3-phosphate + Orthophosphate + NAD+ <=> 3-Phospho-D-glyceroyl phosphate + NADH + H+ (R01061, EC 1.2.1.12). Catalysed by glyceraldehyde 3-phosphate dehydrogenase (phosphorylating): gap (KNJ79_11265).
(6) D-Glyceraldehyde 3-phosphate <=> Glycerone phosphate (R01015, EC 5.3.1.1). Catalysed by triosephosphate isomerase (TIM): tpiA (KNJ79_06965).
(7) Glycerone phosphate + D-Glyceraldehyde 3-phosphate <=> D-Fructose 1,6-bisphosphate. D-Fructose 1,6-bisphosphate <=> Glycerone phosphate + D-Glyceraldehyde 3-phosphate (R01068, EC 4.1.2.13). Catalysed by fructose-bisphosphate aldolase, class I: KNJ79_11255.
(8) D-Fructose 1,6-bisphosphate => D-Fructose 6-phosphate. D-Fructose 1,6-bisphosphate + H2O <=> D-Fructose 6-phosphate + Orthophosphate (R00762, EC 3.1.3.11). Catalysed by fructose-1,6-bisphosphatase II / sedoheptulose-1,7-bisphosphatase: glpX (KNJ79_17610).

[Pyruvate oxidation, pyruvate => acetyl-CoA (module M00307, complete in this genome)]
(1) Pyruvate + Thiamin diphosphate => 2-(alpha-Hydroxyethyl)thiamine diphosphate. Pyruvate + Thiamin diphosphate <=> 2-(alpha-Hydroxyethyl)thiamine diphosphate + CO2 (R00014, EC 1.2.4.1). Catalysed by pyruvate dehydrogenase E1 component subunit alpha: pdhA (KNJ79_11615); pyruvate dehydrogenase E1 component subunit beta: KNJ79_11610.
(2) 2-(alpha-Hydroxyethyl)thiamine diphosphate + Enzyme N6-(lipoyl)lysine <=> [Dihydrolipoyllysine-residue acetyltransferase] S-acetyldihydrolipoyllysine + Thiamin diphosphate (R03270, EC 1.2.4.1). Catalysed by pyruvate dehydrogenase E1 component subunit alpha: pdhA; pyruvate dehydrogenase E1 component subunit beta: KNJ79_11610.
(3) [Dihydrolipoyllysine-residue acetyltransferase] S-acetyldihydrolipoyllysine <=> Acetyl-CoA + Enzyme N6-(dihydrolipoyl)lysine. Acetyl-CoA + Enzyme N6-(dihydrolipoyl)lysine <=> CoA + [Dihydrolipoyllysine-residue acetyltransferase] S-acetyldihydrolipoyllysine (R02569, EC 2.3.1.12). Catalysed by pyruvate dehydrogenase E2 component (dihydrolipoyllysine-residue acetyltransferase): KNJ79_09790.
Alternative to steps 1-3: Pyruvate => Acetyl-CoA. Pyruvate + CoA + NAD+ <=> Acetyl-CoA + CO2 + NADH + H+ (R00209, EC 1.2.1.104). Catalysed by pyruvate dehydrogenase E1 component subunit alpha: pdhA; pyruvate dehydrogenase E1 component subunit beta: KNJ79_11610; dihydrolipoyl dehydrogenase: lpdA (KNJ79_09800), lpdA (KNJ79_16580); pyruvate dehydrogenase E2 component (dihydrolipoyllysine-residue acetyltransferase): KNJ79_09790. Alternatively: 2 Reduced ferredoxin + Acetyl-CoA + CO2 + 2 H+ <=> 2 Oxidized ferredoxin + Pyruvate + CoA (R01196, EC 1.2.7.11). Catalysed by 2-oxoglutarate/2-oxoacid ferredoxin oxidoreductase subunit alpha: KNJ79_09905; 2-oxoglutarate/2-oxoacid ferredoxin oxidoreductase subunit beta: KNJ79_09910.
(4) Enzyme N6-(dihydrolipoyl)lysine <=> Enzyme N6-(lipoyl)lysine. Enzyme N6-(dihydrolipoyl)lysine + NAD+ <=> Enzyme N6-(lipoyl)lysine + NADH + H+ (R07618, EC 1.8.1.4). Catalysed by dihydrolipoyl dehydrogenase: lpdA.

[Glycolysis (Embden-Meyerhof pathway), glucose => pyruvate (module M00001, partly present)]
(1) alpha-D-Glucose => alpha-D-Glucose 6-phosphate. ATP + alpha-D-Glucose <=> ADP + alpha-D-Glucose 6-phosphate (R01786, EC 2.7.1.2). Catalysed by glucokinase: glk (KNJ79_07840), KNJ79_22035.
(2) alpha-D-Glucose 6-phosphate <=> D-Fructose 6-phosphate (R13199, EC 5.3.1.9). Catalysed by glucose-6-phosphate isomerase: pgi (KNJ79_09685).
(3) D-Fructose 6-phosphate => D-Fructose 1,6-bisphosphate. Reaction R00756 or R05805.
(4) D-Fructose 1,6-bisphosphate <=> Glycerone phosphate + D-Glyceraldehyde 3-phosphate. Reaction R01068 (KNJ79_11255), as in step 7 of module M00003.
(5) Glycerone phosphate <=> D-Glyceraldehyde 3-phosphate. Reaction R01015 (tpiA), as in step 6 of module M00003.
(6) D-Glyceraldehyde 3-phosphate <=> 3-Phospho-D-glyceroyl phosphate. Reaction R01061 (gap), as in step 5 of module M00003.
(7) 3-Phospho-D-glyceroyl phosphate <=> 3-Phospho-D-glycerate. Reaction R01512 (KNJ79_11260), as in step 4 of module M00003.
(8) 3-Phospho-D-glycerate <=> 2-Phospho-D-glycerate. Reaction R01518 (gpmA), as in step 3 of module M00003.
(9) 2-Phospho-D-glycerate <=> Phosphoenolpyruvate. Reaction R00658 (eno), as in step 2 of module M00003.
(10) Phosphoenolpyruvate => Pyruvate. ATP + Pyruvate <=> ADP + Phosphoenolpyruvate (R00200, EC 2.7.1.40). Catalysed by pyruvate kinase: pyk (KNJ79_14235).

[Further reactions]
alpha-D-Glucose <=> beta-D-Glucose (R01602, EC 5.1.3.3). Catalysed by aldose 1-epimerase: KNJ79_17410.
beta-D-Glucose => beta-D-Glucose 6-phosphate. ATP + beta-D-Glucose <=> ADP + beta-D-Glucose 6-phosphate (R01600, EC 2.7.1.2). Catalysed by glucokinase: glk, KNJ79_22035.
alpha-D-Glucose 6-phosphate <=> beta-D-Glucose 6-phosphate (R02739, EC 5.3.1.9). Catalysed by glucose-6-phosphate isomerase: pgi.
alpha-D-Glucose 6-phosphate <=> beta-D-Fructose 6-phosphate (R02740, EC 5.3.1.9). Catalysed by glucose-6-phosphate isomerase: pgi.
Pyruvate <=> Phosphoenolpyruvate. ATP + Pyruvate + Orthophosphate <=> AMP + Phosphoenolpyruvate + Diphosphate (R00206, EC 2.7.9.1). Catalysed by pyruvate, orthophosphate dikinase: ppdK (KNJ79_08110).
Acetyl-CoA => Acetate. ATP + Acetate + CoA <=> ADP + Acetyl-CoA + Orthophosphate (R00229, EC 6.2.1.13). Catalysed by acetate---CoA ligase (ADP-forming): KNJ79_13910.
Acetate => Acetyl-CoA. ATP + Acetate + CoA <=> AMP + Diphosphate + Acetyl-CoA (R00235, EC 6.2.1.1). Catalysed by acetyl-CoA synthetase: acs (KNJ79_12610).
Acetaldehyde <=> Acetate. Acetaldehyde + NAD+ + H2O <=> Acetate + NADH + H+ (R00710, EC 1.2.1.3). Catalysed by aldehyde dehydrogenase (NAD+): KNJ79_03860.
Acetaldehyde <=> Acetate. Acetaldehyde + NADP+ + H2O <=> Acetate + NADPH + H+ (R00711, EC 1.2.1.-). Catalysed by aldehyde dehydrogenase: KNJ79_07520.
Ethanol <=> Acetaldehyde. Ethanol + NAD+ <=> Acetaldehyde + NADH + H+ (R00754, EC 1.1.1.1). Catalysed by S-(hydroxymethyl)glutathione dehydrogenase / alcohol dehydrogenase: KNJ79_01370, KNJ79_12730.

[Modules complete in this genome]
Glycolysis, core module involving three-carbon compounds (M00002)
Gluconeogenesis, oxaloacetate => fructose-6P (M00003)
Pyruvate oxidation, pyruvate => acetyl-CoA (M00307)
